Oxidoreductases: acting on a peroxide as acceptor (EC 1.11) in the metabolic network seed_Opt83333_1 of Escherichia coli (strain K12)

- glutathione:hydrogen-peroxide oxidoreductase (rxn00205): 2 glutathione + H2O2 => glutathione disulfide + 2 H2O [cytoplasm]. Genes: peg.1694. EC 1.11.1.9
- hydrogen peroxide reductase (thioredoxin) (rxn09296): H2O2 + Thioredoxin => trdox + 2 H2O [cytoplasm]. Genes: peg.3709. EC 1.11.1.-
- hydrogen-peroxide:hydrogen-peroxide oxidoreductase (rxn00006): 2 H2O2 => O2 + 2 H2O [cytoplasm]. Genes: peg.1715 or peg.3861. EC 1.11.1.6, 1.11.1.21
